Lipid metabolism > fatty acid biosynthesis > plastidial fatty acid synthase (ptFAS) system > enoyl-ACP reductase (ER)
Elaeis guineensis, MapMan bin assignment (PLAZA 5.0)

Identifier: 5.1.4.5
Parent bin: Lipid metabolism > fatty acid biosynthesis > plastidial fatty acid synthase (ptFAS) system

Genes assigned to this bin (2):
- p5.00_sc00037_p0126
- p5.00_sc00131_p0012
